Fatty acid elongation in Monoglobus pectinilyticus (metagenomic species pangenome msp_0735)
Subsystem of Gut microbiome atlas model msp_0735, a genome-scale metabolic model of Monoglobus pectinilyticus (metagenomic species pangenome msp_0735). It holds 6 reactions.
The model file names no subsystems; reactions are grouped by the subsystem or pathway that their identifiers have in BiGG, VMH, KEGG or MetaCyc, so a group may be only a fragment of its pathway.

- NADPH + H+ + (2E)-Hexadecenoyl-CoA → NADP + Palmitoyl-CoA in the cytosol. trans-Hexadec-2-enoyl-CoA reductase (EC 1.3.1.38), no gene assigned.
- NADPH + H+ + (2E)-Octenoyl-CoA → NADP + Octanoyl-CoA in the cytosol. trans-Oct-2-enoyl-CoA reductase (EC 1.3.1.38), no gene assigned.
- NADPH + H+ + (2E)-Dodecenoyl-CoA → NADP + Lauroyl-CoA in the cytosol. trans-Dodec-2-enoyl-CoA reductase (EC 1.3.1.38), no gene assigned.
- NADPH + H+ + (2E)-Tetradecenoyl-CoA → NADP + Myristoyl-CoA in the cytosol. trans-Tetradec-2-enoyl-CoA reductase (EC 1.3.1.38), no gene assigned.
- NADPH + H+ + (2E)-Decenoyl-CoA → NADP + Decanoyl-CoA in the cytosol. trans-Dec-2-enoyl-CoA reductase (EC 1.3.1.38), no gene assigned.
- NADPH + H+ + (2E)-Hexenoyl-CoA → NADP + Hexanoyl-CoA in the cytosol. trans-Hex-2-enoyl-CoA reductase (EC 1.3.1.38), no gene assigned.